# Escherichia coli CVM N17EC0616

Carbohydrate-active enzymes of this genome, by CAZy family (locus or protein name [GenBank protein]).
Taxonomy ID: 562
Lineage: cellular organisms; Bacteria; Pseudomonadati; Pseudomonadota; Gammaproteobacteria; Enterobacterales; Enterobacteriaceae; Escherichia
Glycoside Hydrolases (GH) in 48 proteins; GlycosylTransferases (GT) in 46 proteins; Carbohydrate Esterases (CE) in 7 proteins; Carbohydrate-Binding Modules (CBM) in 8 proteins

GH1 (2): D9G11_05665 [QEQ77445.1]; D9G11_04600 [QEQ77252.1]
GH2 (2): D9G11_03435 (EbgA) [QEQ77034.1]; D9G11_18140 [QEQ79749.1]
GH3 (2): D9G11_14085 (NagZ) [QEQ78995.1]; D9G11_08485 (BglX) [QEQ77971.1]
GH4 (3): D9G11_00105 [QEQ76418.1]; D9G11_10875 [QEQ78408.1]; D9G11_22075 (MelA) [QEQ80455.1]
GH8 (1): D9G11_01200 (BcsZ) [QEQ76612.1]
GH13 (4): D9G11_12875 [QEQ78780.1]; D9G11_00945 (MalS) [QEQ76567.1]; D9G11_09845 (AmyA) [QEQ78216.1]; D9G11_21125 (TreC) [QEQ80282.1]
GH23 (5): D9G11_13735 (EmtA) [QEQ78927.1]; D9G11_06405 (MltF) [QEQ77575.1]; D9G11_20035 (SltY) [QEQ80094.1]; D9G11_04180 (MltC) [QEQ80911.1]; D9G11_22570 [QEQ80549.1]
GH23+CBM50+CBM50 (1): D9G11_18885 (MltD) [QEQ79880.1]
GH24 (2): D9G11_12560 [QEQ78720.1]; D9G11_17020 [QEQ79536.1]
GH25 (1): D9G11_08635 [QEQ77999.1]
GH31 (3): D9G11_00305 (YicI) [QEQ76450.1]; D9G11_15505 [QEQ79263.1]; D9G11_23455 (YihQ) [QEQ80709.1]
GH32 (1): D9G11_21740 [QEQ80398.1]
GH37 (2): D9G11_13685 [QEQ78918.1]; D9G11_01260 (TreF) [QEQ76624.1]
GH63 (1): D9G11_03415 [QEQ77030.1]
GH65 (1): D9G11_12840 [QEQ78773.1]
GH73 (1): D9G11_14220 (FlgJ) [QEQ79022.1]
GH77 (1): D9G11_01820 (MalQ) [QEQ76728.1]
GH102 (1): D9G11_05170 (MltA) [QEQ77353.1]
GH103 (1): D9G11_05740 (MltB) [QEQ77460.1]
GH104 (1): D9G11_09265 [QEQ78117.1]
GH127 (1): D9G11_00870 [QEQ76552.1]
GH186 (2): D9G11_14380 (MdoG) [QEQ80997.1]; D9G11_12260 [QEQ78668.1]
GHnc (5): D9G11_04920 [QEQ77309.1]; D9G11_00950 [QEQ76568.1]; D9G11_26080 [QEQ81329.1]; D9G11_24475 [QEQ81072.1]; D9G11_14135 (YceG) [QEQ79005.1]
GT1 (1): D9G11_25065 (IroB) [QEQ81159.1]
GT2 (10): D9G11_08870 (WcaE) [QEQ78043.1]; D9G11_00670 (WaaH) [QEQ76519.1]; D9G11_07850 (ArnC) [QEQ77850.1]; D9G11_01190 (BcsA) [QEQ76610.1]; D9G11_08955 [QEQ78059.1]; D9G11_08850 (WcaA) [QEQ78039.1]; D9G11_08950 [QEQ78058.1]; D9G11_14480 (PgaC) [QEQ79070.1]; D9G11_14375 (MdoH) [QEQ79052.1]; D9G11_18060 [QEQ79735.1]
GT4 (5): D9G11_08895 (WcaI) [QEQ78047.1]; D9G11_08860 (WcaC) [QEQ78041.1]; D9G11_08925 (WcaL) [QEQ78053.1]; D9G11_00605 [QEQ76506.1]; D9G11_06920 [QEQ77674.1]
GT5 (1): D9G11_01750 (GlgA) [QEQ76716.1]
GT8 (3): D9G11_00630 [QEQ76511.1]; D9G11_00615 (WaaO) [QEQ76508.1]; D9G11_00620 [QEQ76509.1]
GT9 (3): D9G11_00650 (RfaF) [QEQ76515.1]; D9G11_00600 (RfaQ) [QEQ76505.1]; D9G11_00645 (RfaC) [QEQ76514.1]
GT19 (1): D9G11_19035 (LpxB) [QEQ79904.1]
GT20 (1): D9G11_10055 (OtsA) [QEQ78252.1]
GT25 (1): D9G11_00635 [QEQ76512.1]
GT26 (2): D9G11_08965 [QEQ78061.1]; D9G11_23970 (RffM) [QEQ80800.1]
GT28 (1): D9G11_19495 (MurG) [QEQ79993.1]
GT30 (1): D9G11_00595 [QEQ76504.1]
GT35 (2): D9G11_01755 [QEQ76717.1]; D9G11_01815 (MalP) [QEQ76727.1]
GT51 (4): D9G11_01930 (MrcA) [QEQ76750.1]; D9G11_06605 (PbpC) [QEQ77613.1]; D9G11_02785 (MtgA) [QEQ76909.1]; D9G11_19205 (MrcB) [QEQ79937.1]
GT56 (1): D9G11_23980 (RffT) [QEQ80802.1]
GT83 (1): D9G11_07835 (ArnT) [QEQ77847.1]
GT107+GT107 (1): D9G11_04130 [QEQ77166.1]
GT119 (2): D9G11_19500 (FtsW) [QEQ79994.1]; D9G11_16485 (MrdB) [QEQ79434.1]
GT120 (1): D9G11_23975 (WzyE) [QEQ80801.1]
GT121 (1): D9G11_00640 [QEQ76513.1]
GTnc (3): D9G11_08970 [QEQ78062.1]; D9G11_04090 [QEQ77158.1]; D9G11_16840 (NrfB) [QEQ79502.1]
CE4+GH153 (1): D9G11_14475 (PgaB) [QEQ79069.1]
CE8 (1): D9G11_15755 [QEQ79312.1]
CE9 (2): D9G11_03135 (NagA) [QEQ76976.1]; D9G11_16285 (NagA) [QEQ79402.1]
CE11 (1): D9G11_19465 (LpxC) [QEQ79987.1]
CEnc (2): D9G11_10880 (ChbG) [QEQ78409.1]; D9G11_20525 [QEQ80186.1]
CBM34+GH13 (1): D9G11_17880 (MalZ) [QEQ79701.1]
CBM48+GH13 (2): D9G11_01740 (GlgX) [QEQ76714.1]; D9G11_01735 (GlgB) [QEQ76713.1]
CBM50 (4): D9G11_10255 (MepM) [QEQ78289.1]; D9G11_05930 (KbP) [QEQ77493.1]; D9G11_05530 (NlpD) [QEQ77420.1]; D9G11_04785 [QEQ77286.1]